MapMan bin: External stimuli response > carbon dioxide > sensing and signalling > bicarbonate signal transducer (RHC1)
Species: Trifolium pratense
Database: MapMan bin assignment (PLAZA 5.0)
Identifier: 26.2.1.1
Parent bin: External stimuli response > carbon dioxide > sensing and signalling

Genes assigned to this bin (1):
- TPR.G19576
